Organism: Pisum sativum
Source: MapMan bin assignment (PLAZA 5.0)

Protein factor (1):
Psat4g092040

Protein factor (1):
Psat3g021800

Protein factor (4):
Psat0s3642g0040 Psat3g182400 Psat6g168000 Psat3g024960

Regulator (2):
Psat0s2493g0080, Psat5g293600

Accessory protein activities (12):
Psat7g176600, Psat6g213120, Psat2g106600, Psat6g017360, Psat3g102400, Psat7g231280, Psat7g066800, Psat3g055080, Psat7g231400, Psat5g190360, Psat0s2295g0120, Psat7g149880

MapMan bin: RNA processing > pre-mRNA splicing > U2-type-intron-specific major spliceosome > U1 small nuclear ribonucleoprotein particle (snRNP)
Identifier: 16.2.1.1
Parent bin: RNA processing > pre-mRNA splicing > U2-type-intron-specific major spliceosome
Child terms with annotated genes: RNA processing > pre-mRNA splicing > U2-type-intron-specific major spliceosome > U1 small nuclear ribonucleoprotein particle (snRNP) > protein factor (U1-70K) (1); RNA processing > pre-mRNA splicing > U2-type-intron-specific major spliceosome > U1 small nuclear ribonucleoprotein particle (snRNP) > protein factor (U1A) (1); RNA processing > pre-mRNA splicing > U2-type-intron-specific major spliceosome > U1 small nuclear ribonucleoprotein particle (snRNP) > protein factor (U1C) (4); RNA processing > pre-mRNA splicing > U2-type-intron-specific major spliceosome > U1 small nuclear ribonucleoprotein particle (snRNP) > pre-mRNA splicing regulator (DDX5) (2); RNA processing > pre-mRNA splicing > U2-type-intron-specific major spliceosome > U1 small nuclear ribonucleoprotein particle (snRNP) > accessory protein activities (12)
